Organism: Robiginitalea biformata HTCC2501. Proteins placed by automatic annotation (unreviewed entries).

Member: dTDP-4-dehydrorhamnose 3,5-epimerase (EC 5.1.3.13). Genes: RB2501_06725 (A4CI15)
  dTDP-4-dehydro-6-deoxy-alpha-D-glucose = dTDP-4-dehydro-beta-L-rhamnose [RHEA:16969]
Member: dTDP-4-dehydrorhamnose reductase (EC 1.1.1.133). Genes: RB2501_06720 (A4CI14), RB2501_12929 (A4CK33)
  dTDP-beta-L-rhamnose + NADP(+) = dTDP-4-dehydro-beta-L-rhamnose + NADPH + H(+) [RHEA:21796]

Pathway: dTDP-L-rhamnose biosynthesis (carbohydrate biosynthesis) in Robiginitalea biformata HTCC2501.
